One subsystem of EMBL GEMs Bacillus sporothermodurans B4102, a genome-scale metabolic model of Bacillus sporothermodurans B4102: 4 reactions and 2 genes.
The model file names no subsystems; reactions are grouped by the subsystem or pathway that their identifiers have in BiGG, VMH, KEGG or MetaCyc, so a group may be only a fragment of its pathway.

1. Hydroxymethylpyrimidine kinase (CTP)
   4-Amino-5-hydroxymethyl-2-methylpyrimidine + CTP -> 4-Amino-2-methyl-5-phosphomethylpyrimidine + CDP + H+  (cytosol)
   Genes: WP_066229491.1

2. Hydroxymethylpyrimidine kinase (UTP)
   4-Amino-5-hydroxymethyl-2-methylpyrimidine + UTP -> 4-Amino-2-methyl-5-phosphomethylpyrimidine + H+ + UDP  (cytosol)
   Genes: WP_066229491.1

3. Hydroxymethylpyrimidine kinase (GTP)
   4-Amino-5-hydroxymethyl-2-methylpyrimidine + GTP -> 4-Amino-2-methyl-5-phosphomethylpyrimidine + GDP + H+  (cytosol)
   Genes: WP_066229491.1

4. Phosphopantothenate-cysteine ligase, EC 6.3.2.5
   D-4'-Phosphopantothenate + CTP + L-Cysteine -> N-((R)-4-Phosphopantothenoyl)-L-cysteine + CDP + H+ + Phosphate  (cytosol)
   Genes: WP_066230184.1

Subsystem: Vitamins and Cofactor Biosynthesis